MapMan bin: Protein biosynthesis > translation initiation > mRNA loading > eIF4F mRNA unwinding complex > component eIF4E
Species: Tripterygium wilfordii
Database: MapMan bin assignment (PLAZA 5.0)
Identifier: 17.4.2.3.1
Parent bin: Protein biosynthesis > translation initiation > mRNA loading > eIF4F mRNA unwinding complex

Genes assigned to this bin (2):
- TWI09G0907
- TWI53G0378
